MapMan bin: Cellular respiration > tricarboxylic acid cycle > 2-oxoglutarate dehydrogenase complex > component E2
Species: Chlamydomonas reinhardtii
Database: MapMan bin assignment (PLAZA 5.0)
Identifier: 2.3.4.2
Parent bin: Cellular respiration > tricarboxylic acid cycle > 2-oxoglutarate dehydrogenase complex

Genes assigned to this bin (1):
- CHLRE_07g343700v5 (uncharacterized protein)
